Organism: Spartinivicinus marinus. Proteins placed by automatic annotation (unreviewed entries).

Member: D-glycero-beta-D-manno-heptose 1-phosphate adenylyltransferase (EC 2.7.7.70); D-glycero-beta-D-manno-heptose-7-phosphate kinase (EC 2.7.1.167). Genes: hldE (H0A36_11220, A0A853I1S9)
  D-glycero-beta-D-manno-heptose 1-phosphate + ATP + H(+) = ADP-D-glycero-beta-D-manno-heptose + diphosphate [RHEA:27465]
  D-glycero-beta-D-manno-heptose 7-phosphate + ATP = D-glycero-beta-D-manno-heptose 1,7-bisphosphate + ADP + H(+) [RHEA:27473]
Member: lipid IVA 3-deoxy-D-manno-octulosonic acid transferase (EC 2.4.99.12). Genes: waaA (H0A36_11200, A0A853IBH2)
  lipid IVA (E. coli) + CMP-3-deoxy-beta-D-manno-octulosonate = alpha-Kdo-(2->6)-lipid IVA (E. coli) + CMP + H(+) [RHEA:28066]
Other members. Genes: rfaP (H0A36_11310, A0A853IAL8)

Pathway: LPS core biosynthesis (bacterial outer membrane biogenesis) in Spartinivicinus marinus.
